Amino sugar and nucleotide sugar metabolism in Klebsiella quasivariicola
Subsystem of 2026240.29 (emmamglass/ProbioticsAndWomensHealth), a genome-scale metabolic model of Klebsiella quasivariicola. It holds 23 reactions and 32 genes.
The model file names no subsystems; reactions are grouped by the subsystem or pathway that their identifiers have in BiGG, VMH, KEGG or MetaCyc, so a group may be only a fragment of its pathway.
The model names genes by KEGG entries, such as kqv:B8P98_01400. These are probably homologs, not this organism's own genes.

1. rxn07473 (rxn07473_c), EC 1.1.1.305
   UDPglucuronate + NAD => UDP-L-Ara4O + CO2 + NADH  (cytosol)
   Genes: kqv:B8P98_01400

2. rxn07474 (rxn07474_c), EC 2.6.1.87, 2.6.1.92
   L-Glutamate + UDP-L-Ara4O <=> UDP-L-Ara4N + 2-Oxoglutarate  (cytosol)
   Genes: drs:DEHRE_13200 or kqv:B8P98_01390

3. rxn07475 (rxn07475_c), EC 2.1.2.13
   10-Formyltetrahydrofolate + UDP-L-Ara4N <=> UDP-L-Ara4FN + Tetrahydrofolate + H+  (cytosol)
   Genes: kqv:B8P98_01400

4. Udp-4-Deoxy-4-Formamido-L-Arabinose:Undecaprenyl-Phosphate 4-Deoxy-4-Formamido-L-Arabinosyltransferase (rxn07476_c), EC 2.4.2.-, 2.7.8.30
   H+ + Undecaprenylphosphate + UDP-L-Ara4FN <=> Undecaprenyl phosphate alpha-L-Ara4FN + UDP  (cytosol)
   Genes: kpn:KPN_03846 or gpi:GPICK_12615

5. Protein-N(pai)-phosphohistidine:sugar N(pai)-phosphotransferase (rxn15746_c), EC 2.7.1.69
   N-Acetylmuramate + Protein N-pros-phosphohistidine <=> 2-acetamido-3-O-[(1R)-1-carboxylatoethyl]-2-deoxy-6-O-phosphonato-beta-D-glucopyranose + Protein histidine  (cytosol)
   Genes: kva:Kvar_1292 or kqv:B8P98_00315

6. Protein-N(pai)-phosphohistidine:sugar N(pai)-phosphotransferase (rxn15535_c), EC 2.7.1.69
   N-Acetyl-beta-D-glucosamine + Protein N-pros-phosphohistidine <=> N-Acetyl-D-glucosamine 6-phosphate + Protein histidine  (cytosol)
   Genes: kqv:B8P98_20170

7. N-Acetyl-D-glucosamine 6-phosphate 2-epimerase (rxn01506_c), EC 5.1.3.9
   N-Acetyl-D-glucosamine 6-phosphate <=> N-Acetylmannosamine 6-phosphate  (cytosol)
   Genes: lbo:LBWT_22030 or kqv:B8P98_02565

8. N-Acetyl-D-glucosamine-6-phosphate amidohydrolase (rxn01484_c), EC 3.5.1.25
   H2O + N-Acetyl-D-glucosamine 6-phosphate <=> D-Glucosamine phosphate + Acetate  (cytosol)
   Genes: kqv:B8P98_20185 or tra:Trad_1296

9. D-Glucosamine-6-Phosphate Aminohydrolase (Ketol Isomerizing) (rxn15061_c), EC 3.5.99.6
   H2O + D-Glucosamine phosphate <=> NH3 + 6-O-phosphonato-beta-D-fructofuranose  (cytosol)
   Genes: kva:Kvar_3674 or oih:OB0611

10. Phosphoglucosamine Mutase (rxn32450_c), EC 5.4.2.10
   D-Glucosamine phosphate <=> D-Glucosamine1-phosphate  (cytosol)
   Genes: kpn:KPN_03586

11. Glucosamine-1-Phosphate N-Acetyltransferase (rxn30020_c), EC 2.3.1.157
   D-Glucosamine1-phosphate + Acetyl-CoA => CoA + H+ + N-Acetyl-D-glucosamine1-phosphate  (cytosol)
   Genes: kqv:B8P98_27720

12. Udp-N-Acetylglucosamine Diphosphorylase (rxn30068_c), EC 2.7.7.23
   N-Acetyl-D-glucosamine1-phosphate + UTP <=> PPi + UDP-N-acetylglucosamine  (cytosol)
   Genes: kqv:B8P98_27720

13. Udp-N-Acetylglucosamine Hydro-Lyase (Inverting; Udp-2-Acetamido-2,6-Dideoxy-Beta-L-Arabino-Hexos-4-Ulose-Forming) (rxn16543_c), EC 4.2.1.115
   UDP-N-acetylglucosamine => UDP-2-acetamido-2,6-dideoxy-beta-L-arabino-4-hexulose + H2O  (cytosol)
   Genes: dal:Dalk_0626

14. Phosphoenolpyruvate:Udp-N-Acetyl-D-Glucosamine 1-Carboxyvinyl-Transferase (rxn00461_c), EC 2.5.1.7
   UDP-N-acetylglucosamine + Phosphoenolpyruvate => UDP-N-acetylglucosamine enolpyruvate + Phosphate  (cytosol)
   Genes: kqv:B8P98_02775 or mpli:E1742_16830

15. UDP-N-acetylmuramate:NADP+ oxidoreductase (rxn02285_c), EC 1.1.1.158, 1.3.1.98
   NADP + UDP-MurNAc <=> NADPH + H+ + UDP-N-acetylglucosamine enolpyruvate  (cytosol)
   Genes: kqv:B8P98_26480 or ear:CCG32384

16. UDP-N-acetylmuramate:NADP+ oxidoreductase (rxn02284_c), EC 1.1.1.158, 1.3.1.98
   UDP-MurNAc + NAD <=> NADH + H+ + UDP-N-acetylglucosamine enolpyruvate  (cytosol)
   Genes: kqv:B8P98_26480 or ear:CCG32384

17. UDP-N-acetyl-D-glucosamine 2-epimerase (rxn00297_c), EC 5.1.3.14
   UDP-N-acetylglucosamine <=> UDP-N-acetyl-D-mannosamine  (cytosol)
   Genes: kqv:B8P98_26855

18. UDP-N-acetyl-D-mannosamine:NAD+ 1-oxidoreductase (rxn02377_c), EC 1.1.1.-, 1.1.1.336
   UDP-N-acetyl-D-mannosamine + H2O + 2 NAD <=> UDP-N-acetyl-D-mannosaminouronate + 2 NADH + 3 H+  (cytosol)
   Genes: kqv:B8P98_26850

19. N-Acetylmuramate 6-Phosphate Hydro-Lyase (N-Acetyl-D-Glucosamine 6-Phosphate Forming) (rxn15745_c), EC 4.2.1.126
   2-acetamido-3-O-[(1R)-1-carboxylatoethyl]-2-deoxy-6-O-phosphonato-beta-D-glucopyranose + H2O <=> D-Lactate + N-Acetyl-D-glucosamine 6-phosphate  (cytosol)
   Genes: kqv:B8P98_00320 or kqv:B8P98_14730

20. Atp:N-Acetyl-D-Glucosamine 6-Phosphotransferase (rxn15155_c), EC 2.7.1.59
   ATP + N-Acetyl-beta-D-glucosamine <=> ADP + H+ + N-Acetyl-D-glucosamine 6-phosphate  (cytosol)
   Genes: kqv:B8P98_17650

21. chitobiose N-acetylglucosaminohydrolase (rxn15005_c), EC 3.2.1.52
   Chitobiose + H2O <=> 2 N-Acetyl-beta-D-glucosamine  (cytosol)
   Genes: gdj:Gdia_1396 or aaxa:NCTC10138_00181 or kqv:B8P98_17720 or kqv:B8P98_24815 or abra:BN85314460

22. CDP-4-dehydro-3,6-dideoxy-D-glucose:NAD+ 3-oxydoreductase (rxn02432_c), EC 1.17.1.1
   CDP-4-dehydro-3,6-dideoxy-D-glucose + H2O + NAD <=> CDP-4-dehydro-6-deoxy-D-glucose + NADH + H+  (cytosol)
   Genes: ysi:BF17_13395

23. CDP-4-dehydro-3,6-dideoxy-D-glucose:NADP+ 3-oxydoreductase (rxn02433_c), EC 1.17.1.1
   H2O + NADP + CDP-4-dehydro-3,6-dideoxy-D-glucose <=> NADPH + H+ + CDP-4-dehydro-6-deoxy-D-glucose  (cytosol)
   Genes: ysi:BF17_13395